# Ribosome - Babesia bovis
KEGG pathway bbo03010
Organism: Babesia bovis (Eukaryotes > Protists > Alveolates > Apicomplexans)
Projected from a reference pathway through KEGG orthologs, so not all of it need apply to this organism.
Class: Genetic Information Processing > Translation

Genes
  BBOV_III000770: Ribosomal protein S9/S16 family protein [K02996]
  BBOV_III006150: putative ribosomal protein S9 [K02996]
  BBOV_IV007080: putative ribosomal protein S12 [K02950]
  BBOV_I000700: Ribosomal protein S14p/S29e family protein [K02954]
  BBOV_IV006080: putative 40S ribosomal protein S15 [K02956]
  BBOV_III007430: putative 30S ribosomal protein S15 [K02956]
  BBOV_IV009980: putative ribosomal protein S16 [K02959]
  BBOV_III009900: Ribosomal protein S17 family protein [K02961]
  BBOV_IV003540: Ribosomal_S5_C superfamily protein [K02981]
  BBOV_II001650: putative 40S ribosomal protein S3 protein [K02985]
  BBOV_III001480: putative 40S ribosomal protein S3Ae [K02984]
  BBOV_III007530: putative ribosomal protein S4e [K02987]
  BBOV_I000230: 40S ribosomal protein S5/S7 family protein [K02989]
  BBOV_III004660: putative 40S ribosomal protein S6 [K02991]
  BBOV_III009350: ribosomal protein S7e family protein [K02993]
  BBOV_IV000190: Ribosomal protein S8e family protein [K02995]
  BBOV_II002670: 40S ribosomal subunit protein S4/S9 family protein [K02997]
  BBOV_III009270: plectin/S10 domain containing protein [K02947]
  BBOV_II004570: putative 40S ribosomal protein S11 [K02949]
  BBOV_III001100: Ribosomal protein L7Ae/L30e/S12e/Gadd45 family protein [K02951]
  BBOV_I003470: putative 40S ribosomal protein S13 [K02953]
  BBOV_II003160: putative 40S ribosomal subunit protein S14 [K02955]
  BBOV_II005090: Ribosomal_S19 superfamily protein [K02958]
  BBOV_III010810: ribosomal protein S8/S15 family protein [K02957]
  BBOV_IV005360: putative ribosomal protein S16 [K02960]
  BBOV_III001250: putative 40S ribosomal protein S17 [K02962]
  BBOV_III001350: putative 40S ribosomal protein S17 [K02962]
  BBOV_III001140: putative 40S ribosomal protein S17 [K02962]
  BBOV_III001170: putative 40S ribosomal protein S17 [K02962]
  BBOV_IV005450: putative 40S ribosomal protein S18 [K02964]
  BBOV_III001110: putative 40S ribosomal protein S19 [K02966]
  BBOV_II004020: ribosomal protein S10/S20 family protein [K02969]
  BBOV_III008350: putative 40S ribosomal protein S21e [K02971]
  BBOV_III000970: Ribosomal protein S12/S23 family protein [K02973]
  BBOV_II003270: putative 40S ribosomal protein S24 protein [K02974]
  BBOV_IV010200: putative ribosomal protein S25 [K02975]
  BBOV_III002940: putative ribosomal protein S26e [K02976]
  BBOV_III003560: putative 40S ribosomal protein S27 [K02978]
  BBOV_III008500: ribosomal protein S27a family protein [K02977]
  BBOV_IV002240: ribosomal protein S28-B family protein [K02979]
  BBOV_III003810: putative 40S ribosomal protein S29-B [K02980]
  BBOV_III002090: putative 40S ribosomal protein S30 [K02983]
  BBOV_III008460: putative 40S ribosomal protein S2 [K02998]
  BBOV_III008320: putative large subunit ribosomal protein L3 [K02906]
  BBOV_IV008840: Ribosomal protein L4/L1 family protein [K02926]
  BBOV_IV003600: Ribosomal protein L7/L12 C-terminal family protein [K02935]
  BBOV_III003310: Ribosomal protein L7/L12 C-terminal domain family protein [K02935]
  BBOV_IV004340: uncharacterized protein [K02864]
  BBOV_IV009800: putative ribosomal protein L11 [K02867]
  23.m05754 (BBOV_IV005700): Ribosomal protein L13 family protein [K02871]
  23.m06532 (BBOV_IV005620): Ribosomal protein L13 family protein [K02871]
  BBOV_IV010420: Ribosomal_L27A superfamily protein [K02876]
  BBOV_III003930: putative 50S ribosomal subunit protein L17 [K02879]
  BBOV_IV010450: putative ribosomal protein L17 [K02879]
  BBOV_I002240: Ribosomal L18p/L5e family protein [K02881]
  18.m06148 (BBOV_II001920): Ribosomal protein L19 family protein [K02884]
  BBOV_III005560: putative ribosomal protein L20 [K02887]
  BBOV_III009380: Ribosomal prokaryotic L21 family protein [K02888]
  BBOV_IV011820: putative ribosomal protein L23 [K02892]
  BBOV_III010490: putative ribosomal protein L24 [K02895]
  BBOV_II007320: putative 50S ribosomal subunit L24 [K02895]
  BBOV_II003660: hypothetical protein [K02902]
  BBOV_II007060: putative 50S ribosomal subunit protein L28 [K02902]
  BBOV_IV005880: putative ribosomal protein L35 [K02916]
  BBOV_I002850: putative ribosomal protein L3 [K02925]
  BBOV_II006110: Ribosomal protein L4/L1 family protein [K02930]
  BBOV_III010590: ribosomal L18p/L5e family protein [K02932]
  BBOV_II000880: Ribosomal protein L6e family protein [K02934]
  BBOV_III000980: putative 60S ribosomal protein L7 [K02937]
  BBOV_II004940: hypothetical protein [K02937]
  BBOV_III010580: putative large subunit ribosomal protein L7Ae [K02936]
  BBOV_III011800: ribosomal protein L2 family protein [K02938]
  BBOV_IV006070: putative ribosomal protein L9 [K02940]
  BBOV_III010500: putative ribosomal protein L10 [K02866]
  BBOV_III003180: putative 60S ribosomal protein L10a [K02865]
  BBOV_IV005460: putative 60S ribosomal protein L11 [K02868]
  BBOV_II003110: putative 60S ribosomal protein L12 protein [K02870]
  BBOV_IV005370: putative ribosomal protein L13 [K02873]
  BBOV_II002800: putative ribosomal protein L13 [K02872]
  BBOV_IV010510: putative ribosomal protein L14 [K02875]
  BBOV_III000550: putative 60S ribosomal protein L15-1 [K02877]
  BBOV_I004110: ribosomal protein L17/L22 family protein [K02880]
  BBOV_III004640: putative 60S ribosomal protein L18 [K02883]
  BBOV_III004630: putative 60S ribosomal protein L18ae [K02882]
  BBOV_I003160: putative 60S ribosomal protein L19 [K02885]
  BBOV_III010520: putative ribosomal protein L21 [K02889]
  BBOV_II001860: putative 60S ribosomal L22e protein [K02891]
  BBOV_III006390: ribosomal protein L14p/L23e family protein [K02894]
  BBOV_III001580: putative 60S ribosomal protein L23 [K02893]
  BBOV_IV006880: putative 60S ribosomal protein L24 [K02896]
  BBOV_III003570: putative ribosomal protein L24e [K02896]
  BBOV_III008670: ribosomal protein L24/L26 family protein [K02898]
  BBOV_III010680: putative large subunit ribosomal protein L27e [K02901]
  BBOV_III006560: Ribosomal_L27A superfamily protein [K02900]
  BBOV_III001950: Ribosomal L28e family protein [K02903]
  BBOV_III010620: putative large subunit ribosomal protein L29e [K02905]
  BBOV_III006680: Ribosomal_L7Ae superfamily [K02908]
  BBOV_IV008530: putative ribosomal protein L31 [K02910]
  BBOV_III002830: putative 60S ribosomal protein L32 [K02912]
  BBOV_IV001680: ribosomal protein L34 family protein [K02915]
  BBOV_IV008090: Ribosomal_L29_HIP superfamily protein [K02918]
  BBOV_III001970: putative 60S ribosomal protein L35a [K02917]
  BBOV_II003460: putative 60S ribosomal protein L36 [K02920]
  BBOV_III004310: putative 60S ribosomal protein L37e [K02922]
  BBOV_IV002760: Ribosomal L37ae superfamily protein [K02921]
  BBOV_IV004550: Ribosomal L38e family protein [K02923]
  BBOV_II004750: putative 60S ribosomal protein L39-1 [K02924]
  BBOV_IV003190: Ribosomal_L40e superfamily protein [K02927]
  BBOV_II001060: 60S ribosomal protein L44 family protein [K02929]
  BBOV_IV004540: putative phosphoriboprotein P0 [K02941]
  BBOV_III008120: putative 60S acidic ribosomal protein p1 [K02942]
  BBOV_III006260: 60S acidic ribosomal protein P2 domain protein [K02943]
